RAC3 GTPase cycle

Organism: Rattus norvegicus
Source: Reactome R-RNO-9013423

Inferred computationally, by protein orthology, from the curated human pathway; names of forms and residue numbers follow that pathway's proteins.

Evidence (PubMed): 31514269, 25309333

Part of: RHO GTPase cycle

Steps, following the curated links (steps without a link are placed after those that make their inputs):

Step 1: RAC3 GEFs activate RAC3
Reaction: GTP [cytosol] + RAC3:GDP [plasma membrane] => GDP [cytosol] + RAC3:GTP [plasma membrane]
Catalyst: RAC3 GEFs [cytosol], guanyl-nucleotide exchange factor activity
Where:
  RAC3:GDP = complex of GDP, RAC3
  RAC3:GTP = complex of GTP, RAC3
  RAC3 GEFs = any of MCF2, PREX1, TIAM1, TRIO, VAV2, DOCK10
Evidence (PubMed): 25862245, 28356423, 23255595, 11704860, 14675773, 18697831
Leads to: step 6, step 4, step 2

Step 2: RAC3 translocates to the endoplasmic reticulum membrane
Reaction: RAC3:GTP [plasma membrane] => RAC3:GTP [endoplasmic reticulum membrane]
Evidence (PubMed): 11956649
Leads to: step 3

Step 3: RAC3 binds ER effectors
Reaction: RAC3:GTP + RAC3 endoplasmic reticulum effectors => RAC3:GTP:RAC3 endoplasmic reticulum effectors
Takes place in: endoplasmic reticulum membrane
Where:
  RAC3 endoplasmic reticulum effectors = any of EMD, ESYT1, LBR, LMAN1, PGRMC2, VRK2, PalmC-YKT6
  PalmC-YKT6: with S-palmitoyl-L-cysteine at 194
  RAC3:GTP:RAC3 endoplasmic reticulum effectors = complex of RAC3:GTP, RAC3 endoplasmic reticulum effectors
Evidence (PubMed): 11956649, 31871319

Step 4: RAC3 GAPs stimulate RAC3 GTPase activity
Reaction: RAC3:GTP [plasma membrane] + H2O [cytosol] => RAC3:GDP [plasma membrane] + Pi [cytosol]
Catalyst: RAC3 GAPs [cytosol], GTPase activator activity
Where:
  RAC3 GAPs = any of ARHGAP1, ARHGAP6, Arhgap15, ARHGAP26, Arhgap35, Racgap1, ABR, ARAP2, ARAP3, ARHGAP5, Arhgap17, ARHGAP21, Arhgap32, ARHGAP42, BCR, Depdc1b, OCRL, OPHN1, PIK3R1, PIK3R2, SRGAP2, SYDE1
Evidence (PubMed): 16777452, 17765681, 26628301, 27713499, 31871319, 27481945, 9252344

Step 5: RAC3 GDIs block activation of RAC3
Reaction: RAC3 GDIs [cytosol] + RAC3:GDP [plasma membrane] => RAC3:GDP:RAC3 GDIs [cytosol]
Where:
  RAC3 GDIs = any of ARHGDIB homologue Q5M860
  RAC3:GDP:RAC3 GDIs = complex of RAC3 GDIs, RAC3:GDP
Evidence (PubMed): 19269969

Step 6: RAC3 binds effectors at the plasma membrane
Reaction: RAC3:GTP [plasma membrane] + RAC3 effectors [cytosol] => RAC3:GTP:RAC3 effectors [plasma membrane]
Where:
  RAC3 effectors = any of NOX1 Complex, NOX2 complex, NOX3 Complex, PAK2 dimer, WAVE1 Regulatory Complex, WAVE2 Regulatory Complex, ABI1, ABI2, ABL2, AMIGO2, BAIAP2, Baiap2l1, BRK1, CAV1, Cdc42, Cdc42ep1, Depdc1b, DIAPH3, DSG2, EPHA2, FERMT2, GIT1, GIT2, ITGB1, JAG1, Garre1, Lamtor1, MCAM, MPP7, NCKAP1, F1LU76, PAK1 dimer, PAK4, RAB7A(1-207), Rapgef1, SLC1A5, Slitrk3, Slitrk5, SNAP23, STBD1, SWAP70, TAOK3, TFRC(1-760), VAMP3, D3ZKC8
  NOX1 Complex = complex of NOXA1, NOX1, CYBA, NOXO1
  NOX2 complex = complex of NCF4, Cytochrome b-245, NCF1, NCF2
  Cytochrome b-245 = complex of CYBB, FAD(3-), ferroheme, CYBA
  ferroheme = ferroheme b(2-)
  NOX3 Complex = complex of NCF1, NCF2,NOXA1, CYBA, NOX3
  NCF2,NOXA1 = any of NCF2, NOXA1
  PAK2 dimer = complex of 2 PAK2
  WAVE1 Regulatory Complex = complex of WASF1, NCKAP1, NCKAP1L, ABI, CYFIP1, BRK1
  ABI = any of ABI1, ABI2
  WAVE2 Regulatory Complex = complex of NCKAP1, NCKAP1L, ABI, CYFIP1, BRK1, WASF2
  DIAPH3 (as a complex) = complex of 2 DIAPH3
  PAK1 dimer = complex of 2 PAK1
  RAC3:GTP:RAC3 effectors = complex of RAC3:GTP, RAC3 effectors
Evidence (PubMed): 10618392, 19534724, 31871319

Participating genes (89): Abi1, Abi2, Abl2, Abr, Amigo2, Arap2, Arap3, Arhgap1, Arhgap15, Arhgap17, Arhgap21, Arhgap26, Arhgap32, Arhgap35, Arhgap42, Arhgap5, Arhgap6, Baiap2, Baiap2l1, Bcr, Brk1, Cav1, Cdc42, Cdc42ep1, Cyba, Cybb, Cyfip1, D3ZKC8, Depdc1b, Diaph3, Dock10, Dsg2, Emd, Epha2, Esyt1, F1LU76, Fermt2, Garre1, Git1, Git2, Itgb1, Jag1, Lamtor1, Lbr, Lman1, Mcam, Mcf2, Mpp7, Ncf1, Ncf2, Ncf4, Nckap1, Nckap1l, Nox1, Nox3, Noxa1, Noxo1, Ocrl, Ophn1, Pak1, Pak2, Pak4, Pgrmc2, Pik3r1, Pik3r2, Prex1, Q5M860, Rab7a, Rac3, Racgap1, Rapgef1, Slc1a5, Slitrk3, Slitrk5, Snap23, Srgap2, Stbd1, Swap70, Syde1, Taok3, Tfrc, Tiam1, Trio, Vamp3, Vav2, Vrk2, Wasf1, Wasf2, Ykt6